Isopentenyl diphosphate biosynthesis via DXP pathway in Setaria italica

Class: Isoprenoid biosynthesis. Proteins placed by automatic annotation (unreviewed entries).

Sub-pathway: isopentenyl diphosphate from 1-deoxy-D-xylulose 5-phosphate
Step 1 of 6: 1-deoxy-D-xylulose-5-phosphate reductoisomerase (EC 1.1.1.267). Genes: LOC101779357 (K3XHC8)
  2-C-methyl-D-erythritol 4-phosphate + NADP(+) = 1-deoxy-D-xylulose 5-phosphate + NADPH + H(+) [RHEA:13717]
Step 4 of 6: 2-C-methyl-D-erythritol 2,4-cyclodiphosphate synthase (EC 4.6.1.12). Genes: SETIT_019383mg (K3YYM8)
  4-CDP-2-C-methyl-D-erythritol 2-phosphate = 2-C-methyl-D-erythritol 2,4-cyclic diphosphate + CMP [RHEA:23864]

Not placed at a step:
Other members. Genes: LOC101776634 (K3XKI6)
